Cell wall biosynthesis in Leptotrichia goodfellowii F0264
Subsystem of AGORA2 Leptotrichia goodfellowii F0264, a genome-scale metabolic model of Leptotrichia goodfellowii F0264, version 2.01. It holds 22 reactions and 15 genes.
Reactions are grouped by the subsystem they have in other AGORA2 strains.

1. glucosamine-1-phosphate N-acetyltransferase (G1PACT), EC 2.3.1.157
   Acetyl-CoA + D-Glucosamine 1-phosphate → N-Acetyl-D-glucosamine 1-phosphate + CoA + H+  (cytoplasm)
   Genes: HMPREF0554_RS12020 and HMPREF0554_RS12020
   MetaNetX MNXR2417

2. Hexadecanoyl(palmitoyl)-glycerol-3-phosphate O-acyltransferase (HDG3PACT)
   Glycerol 3-phosphate + fa6coa,Iso-C16:0 CoA Isohexadecanoyl-CoA ⇌ 1-hexadecanoyl-sn-glycerol 3-phosphate + CoA  (cytoplasm)
   Genes: unknown gene and HMPREF0554_RS03930
   MetaNetX MNXR80496

3. phosphoglucosamine mutase (PGAMT), EC 5.4.2.10
   D-Glucosamine 1-phosphate ⇌ D-Glucosamine 6-phosphate  (cytoplasm)
   Genes: HMPREF0554_RS06650 or HMPREF0554_RS09295
   MetaNetX MNXR4183

4. Stearoyl-glycerol-3-phosphate O-acyltransferase (SGAT)
   Glycerol 3-phosphate + Stearoyl-CoA (n-C18:0CoA) → 1-octadecanoyl-sn-glycerol 3-phosphate + CoA  (cytoplasm)
   Genes: HMPREF0554_RS03930 and unknown gene
   MetaNetX MNXR92341

5. Tetradecanoyl-CoA(myristoyl)-glycerol-3-phosphate O-acyltransferase (TDG3PACT)
   Glycerol 3-phosphate + Tetradecanoyl-CoA (n-C14:0CoA) ⇌ 1-tetradecanoyl-sn-glycerol 3-phosphate + CoA  (cytoplasm)
   Genes: unknown gene and HMPREF0554_RS03930
   MetaNetX MNXR28660

6. DTDP-4-Dehydrorhamnose 3, 5-Epimerase (TDPDRE), EC 5.1.3.13
   dTDP-4-dehydro-6-deoxy-alpha-D-glucose(2-) → dTDP-4-dehydro-6-deoxy-L-mannose(2-)  (cytoplasm)
   Genes: HMPREF0554_RS00090
   MetaNetX MNXR74752

7. Teichoic acid D-alanine substituted export (TECAAE)
   Peptidoglycan polymer (n-1 subunits) + Prenol-45n teichoic acid-alanine substituted ⇌ glycerol teichoic acid (n=45), linked, D-ala substituted + Undecaprenyl phosphate  (cytoplasm)
   Genes: HMPREF0554_RS04105 and unknown gene
   MetaNetX MNXR28654

8. phospho-N-acetylmuramoyl-pentapeptide-transferase (gamma-glutamate) (PAPPT2), EC 2.7.8.13
   UDP-N-acetylmuramoyl-L-alanyl-gamma-D-glutamyl-L-lysyl-D-alanyl-D-alanine + Undecaprenyl phosphate → Undecaprenyl-diphospho-N-acetylmuramoyl-L-alanyl-gamma-D-glutamyl-L-lysyl-D-alanyl-D-alanine + UMP  (cytoplasm)
   Genes: HMPREF0554_RS00520
   MetaNetX MNXR55822

9. UDP-N-acetylglucosamine-N-acetylmuramyl-(pentapeptide)pyrophosphoryl-undecaprenol N-acetylglucosamine transferase (UAGPT2), EC 2.4.1.227
   Undecaprenyl-diphospho-N-acetylmuramoyl-L-alanyl-gamma-D-glutamyl-L-lysyl-D-alanyl-D-alanine + UDP-N-acetyl-alpha-D-glucosamine(2-) → H+ + Undecaprenyl-diphospho-N-acetylmuramoyl-(N-acetylglucosamine)-L-alanyl-gamma-D-glutamyl-L-lysyl-D-alanyl-D-alanine + UDP  (cytoplasm)
   Genes: HMPREF0554_RS00535
   MetaNetX MNXR55984

10. teichuronic acid n=45 unlinked GalNAc-GlcA repeated (TEICH45)
   45 UDP-N-acetyl-D-galactosamine(2-) + 45 UDP-D-glucuronate ⇌ 45 H+ + teichuronic acid (GlcA + GalNac, 45 repeating unit) + 45 UDP + 45 UMP  (cytoplasm)
   Genes: HMPREF0554_RS02590 and unknown genes
   MetaNetX MNXR67395

11. phospho-N-acetylmuramoyl-pentapeptide-transferase (meso-2,6-diaminopimelate) (PAPPT3), EC 2.7.8.13
   Undecaprenyl phosphate + UDP-N-acetylmuramoyl-L-alanyl-D-glutamyl-meso-2,6-diaminopimeloyl-D-alanyl-D-alanine → Undecaprenyl-diphospho-N-acetylmuramoyl-L-alanyl-D-glutamyl-meso-2,6-diaminopimeloyl-D-alanyl-D-alanine + UMP  (cytoplasm)
   Genes: HMPREF0554_RS00520
   MetaNetX MNXR4101

12. UDP-N-acetylglucosamine-N-acetylmuramyl-(pentapeptide)pyrophosphoryl-undecaprenol N-acetylglucosamine transferase (UAGPT3), EC 2.4.1.227
   UDP-N-acetyl-alpha-D-glucosamine(2-) + Undecaprenyl-diphospho-N-acetylmuramoyl-L-alanyl-D-glutamyl-meso-2,6-diaminopimeloyl-D-alanyl-D-alanine → H+ + Undecaprenyl-diphospho-N-acetylmuramoyl-(N-acetylglucosamine)-L-ala-D-glu-meso-2,6-diaminopimeloyl-D-ala-D-ala + UDP  (cytoplasm)
   Genes: HMPREF0554_RS00535
   MetaNetX MNXR55985

13. Peptidoglycan subunit synthesis (PEPGLY)
   Peptidoglycan polymer (n-1 subunits) + H+ + Undecaprenyl-diphospho-N-acetylmuramoyl-(N-acetylglucosamine)-L-ala-D-glu-meso-2,6-diaminopimeloyl-D-ala-D-ala → Peptidoglycan polymer (n subunits) + CO2 + Undecaprenyl diphosphate  (cytoplasm)
   MetaNetX MNXR67415

14. undecaprenyl-diphosphatase (UDCPDP), EC 3.6.1.27
   H2O + Undecaprenyl diphosphate → H+ + phosphate + Undecaprenyl phosphate  (cytoplasm)
   Genes: HMPREF0554_RS11425
   MetaNetX MNXR55989

15. Teichoic acid glucose substituted export (TECAGE)
   Peptidoglycan polymer (n-1 subunits) + Prenol-45n teichoic acid-glucose substituted ⇌ glycerol teichoic acid (n=45), linked, glucose substituted + Undecaprenyl phosphate  (cytoplasm)
   Genes: unknown gene and HMPREF0554_RS04105
   MetaNetX MNXR28653

16. Teichoic acid unsubstituted export (TECAUE)
   Peptidoglycan polymer (n-1 subunits) + Prenol-45n teichoic acid ⇌ glycerol teichoic acid (n=45), linked, unsubstituted + Undecaprenyl phosphate  (cytoplasm)
   Genes: HMPREF0554_RS04105 and unknown gene
   MetaNetX MNXR28652

17. UDP-N-acetylenolpyruvoylglucosamine reductase (UAPGR), EC 1.1.1.158
   H+ + NADPH + UDP-N-acetyl-3-O-(1-carboxyvinyl)-D-glucosamine → NADP+ + UDP-N-acetylmuramate  (cytoplasm)
   Genes: HMPREF0554_RS00545
   MetaNetX MNXR55988

18. UDP-N-acetylmuramoyl-L-alanine synthetase (UAMAS), EC 6.3.2.8
   L-alanine + ATP + UDP-N-acetylmuramate → ADP + H+ + phosphate + UDP-N-acetylmuramoyl-L-alanine  (cytoplasm)
   Genes: HMPREF0554_RS00540
   MetaNetX MNXR55986

19. UDP-N-acetylmuramoyl-L-alanyl-D-glutamate synthetase (UAMAGS), EC 6.3.2.9
   ATP + D-Glutamate + UDP-N-acetylmuramoyl-L-alanine → ADP + H+ + phosphate + UDP-N-acetylmuramoyl-L-alanyl-D-glutamate  (cytoplasm)
   Genes: HMPREF0554_RS00525
   MetaNetX MNXR5205

20. UDP-N-acetylmuramoyl-L-alanyl-D-glutamyl-meso-2,6-diaminopimelate synthetase (UAAGDS), EC 6.3.2.13
   meso-2,6-Diaminoheptanedioate + ATP + UDP-N-acetylmuramoyl-L-alanyl-D-glutamate → ADP + H+ + phosphate + UDP-N-acetylmuramoyl-L-alanyl-D-gamma-glutamyl-meso-2,6-diaminopimelate  (cytoplasm)
   Genes: HMPREF0554_RS02445
   MetaNetX MNXR5186

21. UDP-N-acetylmuramoyl-L-alanyl-D-glutamyl-meso-2,6-diaminopimeloyl-D-alanyl-D-alanine synthetase (UGMDDS), EC 6.3.2.15
   D-Alanyl-D-alanine + ATP + UDP-N-acetylmuramoyl-L-alanyl-D-gamma-glutamyl-meso-2,6-diaminopimelate → ADP + H+ + phosphate + UDP-N-acetylmuramoyl-L-alanyl-D-glutamyl-meso-2,6-diaminopimeloyl-D-alanyl-D-alanine  (cytoplasm)
   MetaNetX MNXR5251

22. Undecaprenyl diphosphate synthase (UDCPDPS), EC 2.5.1.31
   Farnesyl diphosphate + 8 Isopentenyl diphosphate → 8 Diphosphate + Undecaprenyl diphosphate  (cytoplasm)
   Genes: HMPREF0554_RS09095
   MetaNetX MNXR55990